Porphyrin metabolism - Acidaminococcus timonensis
KEGG pathway atio00860
Organism: Acidaminococcus timonensis (Prokaryotes > Bacteria > other Bacillota > Acidaminococcus)
Projected from a reference pathway through KEGG orthologs, so not all of it need apply to this organism.
Only part of this genome's gene assignments is listed here.
Class: Metabolism > Metabolism of cofactors and vitamins

Porphyrins are a group of chemical compounds with the backbone ring structure consisting of four linked pyrrole units. Metal complexes of porphyrins, as well as those of corrinoids with the one-carbon shorter ring structure, play important biological roles. They include iron-containing heme, magnesium-containing chlorophyll, nickel-containing coenzyme F430 and cobalt-containing cobamide (such as vitamin B12 coenzyme) as shown in this map.

Reactions
  L-Glutamate => L-Glutamyl-tRNA(Glu). tRNA(Glu) + L-Glutamate + ATP <=> L-Glutamyl-tRNA(Glu) + Diphosphate + AMP (R05578, EC 6.1.1.17). Catalysed by glutamyl-tRNA synthetase: gltX (ACFWTX_08550).
